Organism: Streptomyces alkaliterrae. Proteins placed by automatic annotation (unreviewed entries).

Sub-pathway: L-methionine from S-methyl-5-thio-alpha-D-ribose 1-phosphate
Step 1 of 6: S-methyl-5-thioribose-1-phosphate isomerase (EC 5.3.1.23). Genes: mtnA (FNX44_010440, A0A5P0YRQ5)
  5-(methylsulfanyl)-alpha-D-ribose 1-phosphate = 5-(methylsulfanyl)-D-ribulose 1-phosphate [RHEA:19989]

Pathway: L-methionine biosynthesis via salvage pathway (amino-acid biosynthesis) in Streptomyces alkaliterrae.
